Organism: Fusarium longipes. Proteins placed by automatic annotation (unreviewed entries).

Other members. Genes: FLONG3_4486 (A0A395SY31), FLONG3_3444 (A0A395T190)

Pathway: oxidative phosphorylation (energy metabolism) in Fusarium longipes.
